# Cell wall organisation > hemicellulose > heteromannan > biosynthesis > mannan synthase activities > mannan synthase (CSLA)

Organism: Populus trichocarpa
Source: MapMan bin assignment (PLAZA 5.0)

Genes assigned to this bin (5):
LOC7468470, LOC18100079, LOC18097995, LOC7479834, LOC7474931

Identifier: 21.2.3.1.1.1
Parent bin: Cell wall organisation > hemicellulose > heteromannan > biosynthesis > mannan synthase activities
